Organism: Arabidopsis halleri
Source: AhalleriCyc enzyme list, placed on PMN pathways by enzyme name (computationally predicted pathway/genome database)

Steps:
1. a phosphatidylcholine + a 1,2-diacyl-sn-glycerol => a 1,2-diacyl-sn-glycerol + a phosphatidylcholine (EC 2.7.8)
   enzyme: phosphatidylcholine:diacylglycerol cholinephosphotransferase, encoded by Ah3G18880, Ah3G18870
2. a phosphatidylcholine + CMP + H+ => a 1,2-diacyl-sn-glycerol + CDP-choline (EC 2.7.8.2)
   enzyme: diacylglycerol cholinephosphotransferase, encoded by Ah1G15510, Ah5G03550

Genes (4): Ah3G18880, Ah3G18870, Ah1G15510, Ah5G03550

Pathway name: diacylglycerol biosynthesis (PUFA enrichment in oilseed)

Identifier: PWY-6804
Pathway class: Fatty Acid and Lipid Biosynthesis
Linked pathways: a phosphatidylcholine -> phospholipid desaturation; a 1,2-diacyl-sn-glycerol -> diacylglycerol and triacylglycerol biosynthesis
Evidence in the reference record: experimental
References: PMID 19833868

Summary (from the reference record of this pathway):
Triacyglycerols (TAG) from vegetable oils are a major source of essential fatty acids in human diet, namely polyunsaturated fatty acids (PUFA) linoleate (18:2) and linolenate (18:3). In oilseeds, TAG is synthesized via the Kennedy pathway, where the precursor diacylglycerol (DAG) is de novo synthesized from glycerol-3-phosphate. In addition to the Kennedy pathway, there are several other paths supplying DAG for TAG biosynthesis during seed development in plants [PMID 19329563]. Since further desaturation of 18:1 to form 18:2 and 18:3 occurs mainly in phosphatidylcholine (PC, see phospholipid desaturation), together, these alternative paths in converting PC to DAG can provide enrichment of the PUFA content in TAG. 1) reverse reaction of CDP-choline:1,2-diacylglycerol cholinephosphotransferase (CPT, 2.7.8.2) Radio tracer studies using microsomes isolated from developing safflower cotyledons indicated that CPT catalyzes a reversible exchange of diacylglycerol moieties between pools of PC and DAG. The maximum activity of CPT coincides with the maximum rate of accumulation of PC and TAG. It is very plausible that the releasing of PUFA-contained DAG from PC, catalyzed by the reverse activity of CPT, may contribute to the enrichment of PUFA in TAG. 2) phosphatidylcholine:diacylglycerol cholinephosphotransferase A novel enzyme was recently isolated from Arabidopsis [PMID 19833868]. The Arabidopsis phosphatidylcholine:diacylglycerol cholinephosphotransferase, encoded by ROD1, catalyzes the transfer of phosphocholine head group from PC to DAG. The interconversion of PC and DAG catalyzed by ROD1 provides a major route through which 18:1 (in DAG) enters PC for further desaturation, and in turn the PUFAs 18:2 and 18:3 (in PC) re-enter to the DAG pool for TAG biosynthesis. Arabidopsis ROD1 mutants had a 40% reduction of 18:2 and 18:3 in the seed TAG. It was postulated that a phospholipase C (3.1.4.3) activity may also generate DAG for TAG synthesis. However no such activity has been reported in developing seeds [PMID 19329563]. Besides the paths depicted here, an acyl editing mechanism also exists that can further enrich PUFA in oilseed TAG [PMID 19329563].
